Phospholipid biosynthesis in Thiosulfatimonas sediminis aks77

Genome GCF_011398355.1 (Gammaproteobacteria); 5 of 8 orthologous groups present.

- PlsC, 1-acyl-sn-glycerol-3-phosphate acyltransferase (COG0204; EC 2.3.1.51): HRR27_RS00450 (WP_173269240.1, 720 aa), HRR27_RS01765 (WP_173269987.1, 251 aa)
- CdsA, CDP-diglyceride synthetase (COG0575; EC 2.7.7.41): HRR27_RS06430 (WP_173272011.1, 271 aa)
- Psd, Phosphatidylserine decarboxylase (COG0688; EC 4.1.1.65): HRR27_RS05600 (WP_173271703.1, 297 aa)
- PgsA, Phosphatidylglycerophosphate synthase (COG0558; EC 2.7.8.5): HRR27_RS06250 (WP_173271950.1, 193 aa)
- PgpA, Phosphatidylglycerophosphatase A (COG1267; EC 3.1.3.27): HRR27_RS05620 (WP_173271720.1, 167 aa)
Not found in this genome: PlsB (COG2937), Cls (COG1502), PgpB (COG0671)
